One subsystem of 1841863.17 (emmamglass/ProbioticsAndWomensHealth), a genome-scale metabolic model of Gordonibacter massiliensis (ex Traore et al. 2017): 6 reactions and 19 genes.
The model file names no subsystems; reactions are grouped by the subsystem or pathway that their identifiers have in BiGG, VMH, KEGG or MetaCyc, so a group may be only a fragment of its pathway.
Gene identifiers with a prefix, such as pmob:HG718_01310, appear to be sequence matches in KEGG and can belong to other species.

1. ATP:selenate adenylyltransferase, EC 2.7.7.4
   Selenate + ATP <-> PPi + Adenylylselenate  (cytosol)
   Genes: pmob:HG718_01310 or pbo:PACID_01730 or brc:BCCGELA001_32535 or ssam:E3D00_04020 or taz:TREAZ_1731 or lse:F1C12_08755

2. 5-methyltetrahydropteroyltri-L-glutamate:L-selenohomocysteine Se-methyltransferase, EC 2.1.1.13, 2.1.1.14
   5-Methyltetrahydropteroyltri-L-glutamate + Selenohomocysteine <-> Tetrahydropteroyltri-L-glutamate + Selenomethionine  (cytosol)
   Genes: eel:EUBELI_01383 or ele:Elen_2573 or daa:AKL17_2636 or aeq:AEQU_0205 or cagg:HYG79_03480

3. Hydrogen selenide:NADP+ oxidoreductase, EC 1.8.1.-, 1.8.1.9
   Selenite + 3 NADPH + 4 H+ <-> 3 H2O + 3 NADP + Selenide  (cytosol)
   Genes: myn:MyAD_13165 or cpau:EHF44_24830 or gpa:GPA_02440 or ddh:Desde_0720 or alm:AO498_15540 or rha:RHA1_ro08878

4. Selenide,Water Dikinase, EC 2.7.9.3
   Selenide + H2O + ATP <-> Selenophosphate + Phosphate + AMP + H+  (cytosol)
   Genes: ele:Elen_1684

5. Selenocysteine synthase, EC 2.9.1.1
   L-Seryl-tRNA(Sec) + Selenophosphate <-> L-Selenocysteinyl-tRNA(Sec) + Phosphate + 2 H+  (cytosol)
   Genes: ele:Elen_1692

6. methaneselenol:NADP+ oxidoreductase, EC 1.8.1.9
   Methylselenic acid + 2 NADPH + 3 H+ <-> Methaneselenol + 2 H2O + 2 NADP  (cytosol)
   Genes: myn:MyAD_13165 or cpau:EHF44_24830 or gpa:GPA_02440 or ddh:Desde_0720 or alm:AO498_15540 or rha:RHA1_ro08878

Genes: ele:Elen_1684, pmob:HG718_01310, pbo:PACID_01730, brc:BCCGELA001_32535, ssam:E3D00_04020, taz:TREAZ_1731, lse:F1C12_08755, eel:EUBELI_01383, ele:Elen_2573, daa:AKL17_2636, aeq:AEQU_0205, cagg:HYG79_03480, myn:MyAD_13165, cpau:EHF44_24830, gpa:GPA_02440, ddh:Desde_0720, alm:AO498_15540, rha:RHA1_ro08878, ele:Elen_1692

Subsystem: Selenocompound metabolism